Regulon: Sevir.5G322200 targets
Species: Setaria viridis
Database: PlantRegMap
Method: promoter motif matches that lie in conserved elements or pass the FunTFBS conservation filter

Targets with a functional binding site (FunTFBS) (22):
Sevir.2G042700, Sevir.2G219900, Sevir.2G220000, Sevir.2G250200, Sevir.2G447400, Sevir.3G071300, Sevir.3G175800, Sevir.3G267700, Sevir.4G000700, Sevir.4G197400, Sevir.4G263500, Sevir.5G048500, Sevir.5G056600, Sevir.5G073200, Sevir.7G331100, Sevir.8G011000, Sevir.8G012800, Sevir.8G066700, Sevir.9G053200, Sevir.9G102200, Sevir.9G113900, Sevir.9G573800

Targets with a motif in a conserved element (46):
Sevir.1G164200, Sevir.1G202900, Sevir.1G253900, Sevir.1G259600, Sevir.1G278000, Sevir.1G289300, Sevir.1G342400, Sevir.1G383500, Sevir.2G120500, Sevir.2G130400, Sevir.2G309500, Sevir.3G062400, Sevir.3G065300, Sevir.3G111500, Sevir.3G144100, Sevir.3G144200, Sevir.3G190500, Sevir.3G273000, Sevir.3G330800, Sevir.3G392500, Sevir.3G426600, Sevir.5G001000, Sevir.5G112600, Sevir.5G125500, Sevir.5G209700,
Sevir.5G277200, Sevir.5G321000, Sevir.5G385800, Sevir.5G418000, Sevir.5G440800, Sevir.6G157800, Sevir.6G253800, Sevir.7G074100, Sevir.7G128200, Sevir.7G308900, Sevir.8G031200, Sevir.8G040300, Sevir.8G163500, Sevir.8G164300, Sevir.9G035800, Sevir.9G242100, Sevir.9G260700, Sevir.9G289900, Sevir.9G411000, Sevir.9G456700, Sevir.9G475000
